Peptidoglycan biosynthesis in Arcobacter nitrofigilis DSM 7299

Class: Cell wall biogenesis. Proteins placed by automatic annotation (unreviewed entries).

Member: D-alanine--D-alanine ligase (EC 6.3.2.4). Genes: ddl (Arnit_1083, D5V3R7)
  2 D-alanine + ATP = D-alanyl-D-alanine + ADP + phosphate + H(+) [RHEA:11224]
Member: UDP-N-acetylmuramate dehydrogenase (EC 1.3.1.98). Genes: murB (Arnit_2963, D5V7J1)
  UDP-N-acetyl-alpha-D-muramate + NADP(+) = UDP-N-acetyl-3-O-(1-carboxyvinyl)-alpha-D-glucosamine + NADPH + H(+) [RHEA:12248]
Member: glutamate racemase (EC 5.1.1.3). Genes: murI (Arnit_2736, D5V6W4)
  L-glutamate = D-glutamate [RHEA:12813]
Member: UDP-N-acetylglucosamine 1-carboxyvinyltransferase (EC 2.5.1.7). Genes: murA (Arnit_2294, D5V0Y3)
  phosphoenolpyruvate + UDP-N-acetyl-alpha-D-glucosamine = UDP-N-acetyl-3-O-(1-carboxyvinyl)-alpha-D-glucosamine + phosphate [RHEA:18681]
Member: UDP-N-acetylmuramate--L-alanine ligase (EC 6.3.2.8). Genes: Arnit_2844 (D5V772)
  UDP-N-acetyl-alpha-D-muramate + L-alanine + ATP = UDP-N-acetyl-alpha-D-muramoyl-L-alanine + ADP + phosphate + H(+) [RHEA:23372]
Member: UDP-N-acetylmuramoyl-L-alanyl-D-glutamate--2,6-diaminopimelate ligase (EC 6.3.2.13). Genes: murE (Arnit_0771, D5V2K3)
  UDP-N-acetyl-alpha-D-muramoyl-L-alanyl-D-glutamate + meso-2,6-diaminopimelate + ATP = UDP-N-acetyl-alpha-D-muramoyl-L-alanyl-gamma-D-glutamyl-meso-2,6-diaminopimelate + ADP + phosphate + H(+) [RHEA:23676]
Member: peptidoglycan glycosyltransferase (EC 2.4.99.28). Genes: Arnit_2630 (D5V6K8)
  [GlcNAc-(1->4)-Mur2Ac(oyl-L-Ala-gamma-D-Glu-L-Lys-D-Ala-D-Ala)](n)-di-trans,octa-cis-undecaprenyl diphosphate + beta-D-GlcNAc-(1->4)-Mur2Ac(oyl-L-Ala-gamma-D-Glu-L-Lys-D-Ala-D-Ala)-di-trans,octa-cis-undecaprenyl diphosphate = [GlcNAc-(1->4)-Mur2Ac(oyl-L-Ala-gamma-D-Glu-L-Lys-D-Ala-D-Ala)](n+1)-di-trans,octa-cis-undecaprenyl diphosphate + di-trans,octa-cis-undecaprenyl diphosphate + H(+) [RHEA:23708]
Member: phospho-N-acetylmuramoyl-pentapeptide-transferase (EC 2.7.8.13). Genes: mraY (Arnit_2627, D5V6K5)
  UDP-N-acetyl-alpha-D-muramoyl-L-alanyl-gamma-D-glutamyl-meso-2,6-diaminopimeloyl-D-alanyl-D-alanine + di-trans,octa-cis-undecaprenyl phosphate = di-trans,octa-cis-undecaprenyl diphospho-N-acetyl-alpha-D-muramoyl-L-alanyl-D-glutamyl-meso-2,6-diaminopimeloyl-D-alanyl-D-alanine + UMP [RHEA:28386]
Member: undecaprenyldiphospho-muramoylpentapeptide beta-N-acetylglucosaminyltransferase (EC 2.4.1.227). Genes: murG (Arnit_2637, D5V6L5)
  di-trans,octa-cis-undecaprenyl diphospho-N-acetyl-alpha-D-muramoyl-L-alanyl-D-glutamyl-meso-2,6-diaminopimeloyl-D-alanyl-D-alanine + UDP-N-acetyl-alpha-D-glucosamine = di-trans,octa-cis-undecaprenyl diphospho-[N-acetyl-alpha-D-glucosaminyl-(1->4)]-N-acetyl-alpha-D-muramoyl-L-alanyl-D-glutamyl-meso-2,6-diaminopimeloyl-D-alanyl-D-alanine + UDP + H(+) [RHEA:31227]
Other members. Genes: murJ (Arnit_2122, D5V0G4), Arnit_2407 (D5V196), Arnit_1277 (D5V4N0), Arnit_2626 (D5V6K4)
